One subsystem of Gut microbiome atlas model msp_0776, a genome-scale metabolic model of unclassified Clostridiales Family XIII. Incertae Sedis (metagenomic species pangenome msp_0776): 6 reactions.
The model file names no subsystems; reactions are grouped by the subsystem or pathway that their identifiers have in BiGG, VMH, KEGG or MetaCyc, so a group may be only a fragment of its pathway.

1. butyraldehyde:NAD+ oxidoreductase (CoA-acetylating), EC 1.2.1.10, 1.2.1.57
   NAD + CoA + Butanal => NADH + H+ + Butyryl-CoA  (cytosol)

2. 4-Hydroxybutanoate:NAD+ oxidoreductase, EC 1.1.1.61
   NADH + H+ + 4-Oxobutanoate => NAD + 4-Hydroxybutanoate  (cytosol)

3. acetyl-CoA: 4-hydroxybutanoate CoA transferase, EC 2.8.3.-
   Acetyl-CoA + 4-Hydroxybutanoate <=> Acetate + 4-Hydroxybutyryl-CoA  (cytosol)

4. 4-hydroxybutyryl-CoA dehydratase, EC 4.2.1.120
   4-Hydroxybutyryl-CoA <=> H2O + 3-Butenoyl-CoA  (cytosol)

5. Vinylacetyl-CoA delta3-delta2-isomerase, EC 5.3.3.3
   3-Butenoyl-CoA <=> Crotonyl-CoA  (cytosol)

6. 3-Butyn-1-al:NAD+ oxidoreductase, EC 1.2.1.3
   H2O + NAD + 3-Butyn-1-al => NADH + 2 H+ + 3-Butynoate  (cytosol)

Subsystem: Butanoate metabolism